L-lysine degradation via saccharopine pathway in Chloebia gouldiae

Class: Amino-acid degradation. Proteins placed by automatic annotation (unreviewed entries).

Sub-pathway: glutaryl-CoA from L-lysine
Step 1 of 6: saccharopine dehydrogenase (NAD(+), L-glutamate-forming) (EC 1.5.1.9); saccharopine dehydrogenase (NADP(+), L-lysine-forming) (EC 1.5.1.8). Genes: DV515_00004391 (A0A3L8SQT6)
  L-saccharopine + NAD(+) + H2O = (S)-2-amino-6-oxohexanoate + L-glutamate + NADH + H(+) [RHEA:24520]
  L-saccharopine + NADP(+) + H2O = L-lysine + 2-oxoglutarate + NADPH + H(+) [RHEA:19373]

Not placed at a step:
Other members. Genes: DV515_00002106 (A0A3L8SWU2)
